Pathway: Bacterial secretion system - Streptomyces decoyicus
KEGG pathway sdw03070
Organism: Streptomyces decoyicus (Prokaryotes > Bacteria > Actinomycetota > Streptomyces)
The steps and any description are KEGG's general ones. This genome's genes are matched to them by orthology.
Class: Environmental Information Processing > Membrane transport

Gram-negative bacteria secrete a wide range of proteins whose functions include biogenesis of organelles, such as pilli and flagella, nutrient acquisition, virulence, and efflux of drugs and other toxins. Six distinct secretion systems have been shown to mediate protein export through the inner and outer membranes of Gram-negative bacteria. These pathways are highly conserved throughout the Gram-negative bacterial species. In Gram-positive bacteria, secreted proteins are commonly translocated across the single membrane by the Sec pathway or the two-arginine (Tat) pathway.

Genes:
- secD (K7C20_06330): protein translocase subunit SecD [K03072]
- secF (K7C20_06325): protein translocase subunit SecF [K03074]
- secE (K7C20_16715): preprotein translocase subunit SecE [K03073]
- secG (K7C20_09115): preprotein translocase subunit SecG [K03075]
- secY (K7C20_16540): preprotein translocase subunit SecY [K03076]
- secY (K7C20_18010): preprotein translocase subunit SecY [K03076]
- yajC (K7C20_06335): preprotein translocase subunit YajC [K03210]
- yidC (K7C20_19055): membrane protein insertase YidC [K03217]
- K7C20_13625: YidC/Oxa1 family membrane protein insertase [K03217]
- secA (K7C20_14335): preprotein translocase subunit SecA [K03070; EC 7.4.2.8]
- ftsY (K7C20_26490): signal recognition particle-docking protein FtsY [K03110]
- ffh (K7C20_26520): signal recognition particle protein [K03106; EC 3.6.5.4]
- tatA (K7C20_20765): Sec-independent protein translocase subunit TatA [K03116]
- tatA (K7C20_06990): Sec-independent protein translocase subunit TatA [K03116]
- K7C20_24315: Sec-independent protein translocase subunit TatB [K03117]
- tatC (K7C20_06985): twin-arginine translocase subunit TatC [K03118]
